Organism: Lysobacter daejeonensis GH1-9. Proteins placed by automatic annotation (unreviewed entries).

Member: phosphatidylglycerol--prolipoprotein diacylglyceryl transferase (EC 2.5.1.145). Genes: lgt (N800_04240, A0A0A0EXS0)
  L-cysteinyl-[prolipoprotein] + a 1,2-diacyl-sn-glycero-3-phospho-(1'-sn-glycerol) = an S-1,2-diacyl-sn-glyceryl-L-cysteinyl-[prolipoprotein] + sn-glycerol 1-phosphate + H(+) [RHEA:56712]

Pathway: lipoprotein biosynthesis (diacylglyceryl transfer) (protein modification) in Lysobacter daejeonensis GH1-9.
